CRISPR-Cas system in Thermoplasma acidophilum DSM 1728

Genome GCF_000195915.1 (Thermoplasmatota); 1 of 46 orthologous groups present.

- Cas1, CRISPR-Cas system-associated integrase Cas1 (COG1518): TA_RS06895 (WP_010901742.1, 181 aa)
Not found in this genome: Cas3 (COG1203), Csm5 (COG1332), Cmr4 (COG1336), Csm3 (COG1337), Cas2 (COG1343), Cas10 (COG1353), Cmr1 (COG1367), Csm2 (COG1421), Cas4 (COG1468), Csx1 (COG1517), Csm4 (COG1567), Cas6 (COG1583), Cmr6 (COG1604), Cas5 (COG1688), Cmr3 (COG1769), Cas7 (COG1857), Cas3 (COG2254), Cmr5 (COG3337), Csa3 (COG3415), Cas9 (COG3513), Cas7 (COG3649), Csm6 (COG4006), Cas4 (COG4343), Cas6a (COG5551), Cas10d (COG5930), Cas12a (COG5931), Cas3f (COG5932), Cas5f (COG5933), Cas6e (COG5934), Cas6f (COG5935), Cas7f (COG5936), Cas8a4 (COG5937), Cas8b1 (COG5938), Cas8b2 (COG5939), Cas8b3 (COG5940), Cas8c (COG5941), Cas8e (COG5942), Cas8f (COG5943), Cas8g1 (COG5944), Csb1gr7 (COG5945), Csb5gr5 (COG5946), Csc1gr5 (COG5947), Csc2gr7 (COG5948), Cse2gr11 (COG5949), Csx10gr5 (COG5950)
